Organism: Capsicum annuum
Source: MapMan bin assignment (PLAZA 5.0)

Genes assigned to this bin (3):
- CAN.G285.19
- CAN.G467.22
- CAN.G551.72

MapMan bin: Lipid metabolism > galactolipid and sulfolipid biosynthesis > monogalactosyldiacylglycerol synthase (MGD)
Identifier: 5.3.2
Parent bin: Lipid metabolism > galactolipid and sulfolipid biosynthesis
